Phytic acid biosynthesis

Organism: Ostreococcus lucimarinus
Source: Plant Reactome R-OLU-9640027; GO: myo-inositol hexakisphosphate biosynthetic process (GO:0010264)

Inferred computationally, by protein orthology, from the curated rice pathway; names of forms and residue numbers follow that pathway's proteins.

Parent pathway: Secondary metabolism
Contains the pathways:
- Phytic acid biosynthesis (lipid-independent)

Participating genes (sub-pathways included) (2): OSTLU_36109, OSTLU_38679